PlantSEED subsystem: Ubiquinone biosynthesis

Organism: Sorghum bicolor. PlantSEED functional roles with their genes and reactions; genes were assigned by protein similarity to curated Arabidopsis enzymes.

Solanesyl diphosphate synthase (EC 2.5.1.85)
  genes: Sobic.007G070000, Sobic.008G088821, Sobic.009G246400, Sobic.010G229400
  Isopentenyldiphosphate + pendp => PPi + all-trans-Hexaprenyl diphosphate
  Isopentenyldiphosphate + Geranylgeranyl diphosphate => PPi + pendp
  Isopentenyldiphosphate + Solanesyl diphosphate => PPi + all trans Decaprenyl diphosphate
  Isopentenyldiphosphate + Farnesylfarnesylgeraniol => PPi + Solanesyl diphosphate
  Isopentenyldiphosphate + Farnesyldiphosphate => PPi + Geranylgeranyl diphosphate
  Isopentenyldiphosphate + all-trans-Heptaprenyl diphosphate => PPi + Farnesylfarnesylgeraniol
  Isopentenyldiphosphate + all-trans-Hexaprenyl diphosphate => PPi + all-trans-Heptaprenyl diphosphate
4-hydroxybenzoate polyprenyltransferase (EC 2.5.1.39)
  genes: Sobic.004G355300
  4-Hydroxybenzoate + Solanesyl diphosphate => PPi + Nonaprenyl-4-hydroxybenzoate
Ubiquinone biosynthesis monooxygenase COQ6 (EC 1.14.13.-), required for C5-hydroxylation step
  genes: Sobic.001G019800
  NADPH + O2 + H+ + Nonaprenyl-4-hydroxybenzoate => H2O + NADP + 3,4-dihydroxy-5-all-trans-nonaprenylbenzoate
3,4-dihydroxy-5-polyprenylbenzoate methyltransferase (EC 2.1.1.114)
  genes: Sobic.010G041800
  S-Adenosyl-L-methionine + 3,4-dihydroxy-5-all-trans-nonaprenylbenzoate <=> S-Adenosyl-homocysteine + H+ + 3-(3,7,11,15,19,23-nonamethyltetracosa-2,6,10,14,18,22-hexaenyl) -4-hydroxy-5-methoxy-benzoic acid
Ubiquinone/menaquinone biosynthesis methyltransferase UbiE (EC 2.1.1.-)
  genes: Sobic.003G009300, Sobic.003G445700
  S-Adenosyl-L-methionine + 2-methoxy-6-all trans-nonaprenyl-2-methoxy-1,4-benzoquinol <=> S-Adenosyl-homocysteine + H+ + 2-nonaprenyl-3-methyl-6-methoxy-1,4-benzoquinol
3-demethylubiquinol 3-O-methyltransferase (EC 2.1.1.64)
  genes: Sobic.010G041800
  S-Adenosyl-L-methionine + 3-demethylubiquinol-9 <=> S-Adenosyl-homocysteine + H+ + ubiquinol(9)

Class: Cofactors

MetaCyc pathways covered: ubiquinol-9 biosynthesis (eukaryotic)